Cytoskeleton organisation > microfilament network > actin-membrane compartment interaction
Solanum lycopersicum, MapMan bin assignment (PLAZA 5.0)

Identifier: 20.2.5
Parent bin: Cytoskeleton organisation > microfilament network
Child terms with annotated genes: Cytoskeleton organisation > microfilament network > actin-membrane compartment interaction > NET-type actin-membrane nexus protein families (10)

Cytoskeleton organisation > microfilament network > actin-membrane compartment interaction > NET-type actin-membrane nexus protein families (10):
LOC101258957, SD1, Solyc11g010630.4, LOC101244764, LOC101267660, Solyc04g076350.1, LOC101259880, LOC101252615, Solyc09g065550.4, LOC101253166
